EMBL GEMs Wenxinia saemankumensis DSM 100565: Valine, leucine, and isoleucine metabolism
Organism: Wenxinia saemankumensis DSM 100565
16 reactions and 16 genes.
The model file names no subsystems; reactions are grouped by the subsystem or pathway that their identifiers have in BiGG, VMH, KEGG or MetaCyc, so a group may be only a fragment of its pathway.

- H+ + 2 Pyruvate -> (S)-2-Acetolactate + CO2 in the cytosol. Acetolactate synthase (EC 2.2.1.6), encoded by WP_073326166.1 and WP_073326170.1.
- (R)-2,3-Dihydroxy-3-methylbutanoate + NADP+ <-> (S)-2-Acetolactate + H+ + NADPH in the cytosol. Ketol-acid reductoisomerase (2,3-dihydroxy-3-methylbutanoate) (EC 1.1.1.86), encoded by WP_073333221.1.
- (R)-2,3-Dihydroxy-3-methylbutanoate -> 3-Methyl-2-oxobutanoate + H2O in the cytosol. Dihydroxy-acid dehydratase (2,3-dihydroxy-3-methylbutanoate) (EC 4.2.1.9), encoded by WP_073326725.1 or WP_073329861.1 or WP_073331274.1 or WP_083601452.1.
- 3-Methyl-2-oxobutanoate + Acetyl-CoA + H2O -> 3-Carboxy-3-hydroxy-4-methylpentanoate + CoA + H+ in the cytosol. 2-isopropylmalate synthase (EC 2.3.3.13), encoded by WP_073325585.1 or WP_073328278.1.
- 2-Isopropylmaleate + H2O <-> 3-Carboxy-3-hydroxy-4-methylpentanoate in the cytosol. 2-isopropylmalate hydratase (EC 4.2.1.33), encoded by WP_073331244.1 or (WP_073331244.1 and WP_073331250.1).
- 2-Oxoglutarate + L-Valine <-> 3-Methyl-2-oxobutanoate + L-Glutamate in the cytosol. Valine transaminase (EC 2.6.1.6), encoded by WP_073331283.1 or WP_073331605.1.
- 2-Oxoglutarate + L-Isoleucine <-> (S)-3-Methyl-2-oxopentanoate + L-Glutamate in the cytosol. Isoleucine transaminase (EC 2.6.1.42), encoded by WP_073331605.1.
- 2-Oxoglutarate + L-Leucine <-> 4-Methyl-2-oxopentanoate + L-Glutamate in the cytosol. Leucine transaminase (EC 2.6.1.67), encoded by WP_073331283.1.
- 4-Methyl-2-oxopentanoate + L-Glutamate -> 2-Oxoglutarate + L-Leucine in the cytosol. Leucine transaminase (irreversible) (EC 2.6.1.67), encoded by WP_073329895.1 or WP_073331605.1.
- 3-Carboxy-2-hydroxy-4-methylpentanoate + NAD+ -> 3-Carboxy-4-methyl-2-oxopentanoate + H+ + NADH in the cytosol. 3-isopropylmalate dehydrogenase (EC 1.1.1.85), encoded by WP_073331256.1.
- 3-Carboxy-4-methyl-2-oxopentanoate + H+ -> 4-Methyl-2-oxopentanoate + CO2 in the cytosol. 2-Oxo-4-methyl-3-carboxypentanoate decarboxylation (EC 1.1.1.85), spontaneous (no gene).
- 3-Carboxy-2-hydroxy-4-methylpentanoate <-> 2-Isopropylmaleate + H2O in the cytosol. 3-isopropylmalate dehydratase (EC 4.2.1.33), encoded by WP_073331244.1 or (WP_073331244.1 and WP_073331250.1).
- L-Threonine -> 2-Oxobutanoate + Ammonium in the cytosol. L-threonine deaminase (EC 4.3.1.19), encoded by WP_073328841.1.
- 2-Oxobutanoate + H+ + Pyruvate -> (S)-2-Aceto-2-hydroxybutanoate + CO2 in the cytosol. 2-aceto-2-hydroxybutanoate synthase (EC 2.2.1.6), encoded by WP_073326166.1 and WP_073326170.1.
- (S)-2-Aceto-2-hydroxybutanoate + H+ + NADPH <-> (R)-2,3-Dihydroxy-3-methylpentanoate + NADP+ in the cytosol. Ketol-acid reductoisomerase (2-Acetolactate) (EC 1.1.1.86), encoded by WP_073333221.1.
- (R)-2,3-Dihydroxy-3-methylpentanoate -> (S)-3-Methyl-2-oxopentanoate + H2O in the cytosol. Dihydroxy-acid dehydratase (2,3-dihydroxy-3-methylpentanoate) (EC 4.2.1.9), encoded by WP_073326725.1 or WP_073329861.1 or WP_073331274.1 or WP_083601452.1.

Genes: WP_073326166.1, WP_073326170.1, WP_073326725.1, WP_073329861.1, WP_073331274.1, WP_083601452.1, WP_073331605.1, WP_073331256.1, WP_073331244.1, WP_073331250.1, WP_073325585.1, WP_073328278.1, WP_073333221.1, WP_073331283.1, WP_073329895.1, WP_073328841.1